Isoleucine, leucine, valine biosynthesis in [Phormidium] sp. ETS-05

Genome GCF_016446395.1 (Cyanobacteriota); 10 of 11 orthologous groups present.

- IlvA, Threonine deaminase (COG1171; EC 4.3.1.19): HEQ85_RS03525 (WP_199248345.1, 331 aa)
- IlvB, Acetolactate synthase large subunit (COG0028; EC 2.2.1.6): HEQ85_RS00635 (WP_255552885.1, 607 aa), HEQ85_RS06125 (WP_199248743.1, 548 aa), HEQ85_RS24800 (WP_199247339.1, 568 aa), HEQ85_RS25595 (WP_199247468.1, 610 aa)
- IlvH, Acetolactate synthase small subunit (COG0440; EC 2.2.1.6): HEQ85_RS16075 (WP_199245493.1, 173 aa)
- IlvC, Ketol-acid reductoisomerase (COG0059; EC 1.1.1.86): HEQ85_RS12510 (WP_199249931.1, 331 aa)
- IlvD, Dihydroxyacid dehydratase (COG0129; EC 4.2.1.9): HEQ85_RS16370 (WP_199245539.1, 560 aa)
- LeuA, Isopropylmalate synthase (COG0119; EC 2.3.3.13): HEQ85_RS12075 (WP_199249848.1, 543 aa), HEQ85_RS17925 (WP_199245940.1, 386 aa), HEQ85_RS19735 (WP_199246302.1, 536 aa)
- LeuC, 3-isopropylmalate dehydratase large subunit (COG0065; EC 4.2.1.33): HEQ85_RS17935 (WP_199245944.1, 574 aa), HEQ85_RS22085 (WP_199246674.1, 440 aa)
- LeuD, 3-isopropylmalate dehydratase small subunit (COG0066; EC 4.2.1.33): HEQ85_RS17935 (WP_199245944.1, 574 aa), HEQ85_RS23805 (WP_199247151.1, 181 aa)
- IlvE, Branched-chain amino acid aminotransferase (COG0115; EC 2.6.1.42): HEQ85_RS10705 (WP_199249504.1, 276 aa)
- AspB, Alanine aminotransferase (COG0436; EC 2.6.1.2): HEQ85_RS01700 (WP_199248039.1, 390 aa), HEQ85_RS05915 (WP_199248709.1, 411 aa), HEQ85_RS20775 (WP_199250532.1, 388 aa), HEQ85_RS26825 (WP_199247671.1, 403 aa)
Not found in this genome: TyrB (COG1448)
